# Mycolic acid biosynthesis - Caballeronia sp. SBC2
KEGG pathway caba00074
Organism: Caballeronia sp. SBC2 (Prokaryotes > Bacteria > Betaproteobacteria > Caballeronia)
The steps and any description are KEGG's general ones. This genome's genes are matched to them by orthology.
Class: Metabolism > Lipid metabolism

Mycolic acids are alpha-alkyl, beta-hydroxy long-chain fatty acids, which are essential components of the cell walls of mycobacteria and related bacteria such as Nocardia and Rhodococcus. The structures of mycolic acids are composed of a meromycolic chain and an alpha-branch. Functional groups and carbon chain lengths vary depending on the genus, species and strain levels of bacteria. Corynebacteria also synthesize mycolic acids, called corynomycolic acids, which are shorter and less modified than mycobacterial mycolic acids. In mycobacteria, the biosynthetic pathway starts with de novo synthesis and elongation of fatty acids by FAS I and FAS II, respectively. FAS II products undergo further elongation, desaturation and modification to produce meromycolic acids, while carboxylation of very-long-chain acyl-CoA further elongated by FAS I yields carboxyacyl-CoA (alpha-branch). Mycolic beta-ketoester formed by condensation of the activated meromycolic chain and the carboxylated acyl chain, upon reduction, leads to the mature mycolate, TMM (trehalose monomycolate). Mycolyltransferase (Ag85) then catalyzes the transfer of a mycolate from TMM to the cell wall arabinogalactan and to other TMMs to form mAGP and TDM (trehalose dimycolate), respectively.

Reactions:
* Malonyl-CoA + Acyl-carrier protein => Malonyl-[acyl-carrier protein]. Malonyl-CoA + Acyl-carrier protein <=> CoA + Malonyl-[acyl-carrier protein] (R01626, EC 2.3.1.39). Catalysed by [acyl-carrier-protein] S-malonyltransferase: fabD_1 (SBC2_25950), fabD_2 (SBC2_39800).
* Long-chain trans-2-enoyl-[acyl-carrier protein] => Long-chain acyl-[acyl-carrier protein]. Long-chain acyl-[acyl-carrier protein] + NAD+ <=> Long-chain trans-2-enoyl-[acyl-carrier protein] + NADH + H+ (R13261, EC 1.3.1.118). Catalysed by meromycolic acid enoyl-[acyl-carrier protein] reductase: inhA_1 (SBC2_30110).
* Very-long-chain trans-2-enoyl-[acyl-carrier protein] => Very-long-chain acyl-[acyl-carrier protein]. Very-long-chain acyl-[acyl-carrier protein] + NAD+ <=> Very-long-chain trans-2-enoyl-[acyl-carrier protein] + NADH + H+ (R13265, EC 1.3.1.118). Catalysed by meromycolic acid enoyl-[acyl-carrier protein] reductase: inhA_1.
* Ultra-long-chain mono-unsaturated trans-2-enoyl-[acyl-carrier protein] => Ultra-long-chain mono-unsaturated acyl-[acyl-carrier protein]. Ultra-long-chain mono-unsaturated acyl-[acyl-carrier protein] + NAD+ <=> Ultra-long-chain mono-unsaturated trans-2-enoyl-[acyl-carrier protein] + NADH + H+ (R13269, EC 1.3.1.118). Catalysed by meromycolic acid enoyl-[acyl-carrier protein] reductase: inhA_1.
* Ultra-long-chain di-unsaturated trans-2-enoyl-[acyl-carrier protein] => Ultra-long-chain di-unsaturated acyl-[acyl-carrier protein]. Ultra-long-chain di-unsaturated acyl-[acyl-carrier protein] + NAD+ <=> Ultra-long-chain di-unsaturated trans-2-enoyl-[acyl-carrier protein] + NADH + H+ (R13273, EC 1.3.1.118). Catalysed by meromycolic acid enoyl-[acyl-carrier protein] reductase: inhA_1.
* Apo-[acyl-carrier protein] => Acyl-carrier protein. CoA + Apo-[acyl-carrier protein] <=> Adenosine 3',5'-bisphosphate + Acyl-carrier protein (R01625, EC 2.7.8.7). Catalysed by holo-[acyl-carrier protein] synthase: acpS (SBC2_25780).
